# Ubiquinone and other terpenoid-quinone biosynthesis - Pseudomonas alkylphenolica
KEGG pathway palk00130
Organism: Pseudomonas alkylphenolica (Prokaryotes > Bacteria > other Gammaproteobacteria > Pseudomonas)
Derived from the reference map by orthology, which does not show that the pathway is active here.
Class: Metabolism > Metabolism of cofactors and vitamins

[Ubiquinone biosynthesis, prokaryotes, chorismate (+ polyprenyl-PP) => ubiquinol (module M00117, complete in this genome)]
Step 1: Chorismate <=> 4-Hydroxybenzoate. 4-Hydroxybenzoate + Pyruvate <=> Chorismate (R01302, EC 4.1.3.40). Catalysed by chorismate lyase: PSAKL28_51820.
Step 2: 4-Hydroxybenzoate + all-trans-Polyprenyl diphosphate => 4-Hydroxy-3-polyprenylbenzoate. all-trans-Polyprenyl diphosphate + 4-Hydroxybenzoate <=> 4-Hydroxy-3-polyprenylbenzoate + Diphosphate (R05000, EC 2.5.1.39). Catalysed by 4-hydroxybenzoate polyprenyltransferase: PSAKL28_51830.
Step 3: 4-Hydroxy-3-polyprenylbenzoate => 2-Polyprenylphenol. 2-Polyprenylphenol + CO2 <=> 4-Hydroxy-3-polyprenylbenzoate (R04985, EC 4.1.1.98). Catalysed by 4-hydroxy-3-polyprenylbenzoate decarboxylase: PSAKL28_50680; flavin prenyltransferase: PSAKL28_06290.
Step 4: 2-Polyprenylphenol => 2-Polyprenyl-6-hydroxyphenol. 2-Polyprenylphenol + NADPH + H+ + Oxygen <=> 2-Polyprenyl-6-hydroxyphenol + NADP+ + H2O (R08768, EC 1.14.13.240). Catalysed by 2-polyprenylphenol 6-hydroxylase: PSAKL28_50500.
Step 5: 2-Polyprenyl-6-hydroxyphenol => 2-Polyprenyl-6-methoxyphenol. 2-Polyprenyl-6-hydroxyphenol + S-Adenosyl-L-methionine <=> 2-Polyprenyl-6-methoxyphenol + S-Adenosyl-L-homocysteine (R08769, EC 2.1.1.222). Catalysed by 2-polyprenyl-6-hydroxyphenyl methylase / 3-demethylubiquinone-9 3-methyltransferase: PSAKL28_13740.
Step 6: 2-Polyprenyl-6-methoxyphenol => 2-Methoxy-6-all-trans-polyprenyl-1,4-benzoquinol. 2-Polyprenyl-6-methoxyphenol + Oxygen <=> 2-Methoxy-6-all-trans-polyprenyl-1,4-benzoquinol + H2O (R12658, EC 1.14.13.-). Catalysed by 2-octaprenyl-6-methoxyphenol hydroxylase: PSAKL28_50520.
Step 7: 2-Methoxy-6-all-trans-polyprenyl-1,4-benzoquinol => 5-Methoxy-2-methyl-3-(all-trans-polyprenyl)benzene-1,4-diol. S-Adenosyl-L-methionine + 2-Methoxy-6-all-trans-polyprenyl-1,4-benzoquinol <=> S-Adenosyl-L-homocysteine + 5-Methoxy-2-methyl-3-(all-trans-polyprenyl)benzene-1,4-diol (R09737, EC 2.1.1.201). Catalysed by demethylmenaquinone methyltransferase / 2-methoxy-6-polyprenyl-1,4-benzoquinol methylase: PSAKL28_49030.
Step 8: 5-Methoxy-2-methyl-3-(all-trans-polyprenyl)benzene-1,4-diol => 3-Demethylubiquinol. 5-Methoxy-2-methyl-3-(all-trans-polyprenyl)benzene-1,4-diol + Reduced acceptor + Oxygen <=> 3-Demethylubiquinol + Acceptor + H2O (R12067, EC 1.14.99.60). Catalysed by 3-demethoxyubiquinol 3-hydroxylase: PSAKL28_04660.
Step 9: 3-Demethylubiquinol => Ubiquinol. S-Adenosyl-L-methionine + 3-Demethylubiquinol <=> S-Adenosyl-L-homocysteine + Ubiquinol (R12657, EC 2.1.1.64). Catalysed by 2-polyprenyl-6-hydroxyphenyl methylase / 3-demethylubiquinone-9 3-methyltransferase: PSAKL28_13740.

[Further reactions]
  Demethylmenaquinol => Menaquinol. Demethylmenaquinol + S-Adenosyl-L-methionine <=> Menaquinol + S-Adenosyl-L-homocysteine (R09736, EC 2.1.1.163). Catalysed by demethylmenaquinone methyltransferase / 2-methoxy-6-polyprenyl-1,4-benzoquinol methylase: PSAKL28_49030.
  Phylloquinone => Phylloquinol. Phylloquinone + NADH + H+ <=> Phylloquinol + NAD+ (R03816, EC 1.6.5.2). Catalysed by NAD(P)H dehydrogenase (quinone): PSAKL28_24040, PSAKL28_45470; NAD(P)H dehydrogenase (quinone): PSAKL28_12630, PSAKL28_31660.
  Links 2-Polyprenyl-3-methyl-6-methoxy-1,4-benzoquinone and 2-Polyprenyl-3-methyl-5-hydroxy-6-methoxy-1,4-benzoquinone. 2-Polyprenyl-3-methyl-6-methoxy-1,4-benzoquinone + Reduced acceptor + Oxygen <=> 2-Polyprenyl-3-methyl-5-hydroxy-6-methoxy-1,4-benzoquinone + Acceptor + H2O (R08775, EC 1.14.13.-). Catalysed by 3-demethoxyubiquinol 3-hydroxylase: PSAKL28_04660.
  Menaquinone => Menaquinol. Menaquinone + H+ + NADH <=> Menaquinol + NAD+ (R02964, EC 1.6.5.2). Catalysed by NAD(P)H dehydrogenase (quinone): PSAKL28_24040, PSAKL28_45470; NAD(P)H dehydrogenase (quinone): PSAKL28_12630, PSAKL28_31660.
  3-(4-Hydroxyphenyl)pyruvate => Homogentisate. 3-(4-Hydroxyphenyl)pyruvate + Oxygen <=> Homogentisate + CO2 (R02521, EC 1.13.11.27). Catalysed by 4-hydroxyphenylpyruvate dioxygenase: PSAKL28_21850.
  4-Hydroxybenzoyl-CoA => 4-Hydroxybenzoate. 4-Hydroxybenzoyl-CoA + H2O <=> 4-Hydroxybenzoate + CoA (R01301, EC 3.1.2.23). Catalysed by 4-hydroxybenzoyl-CoA thioesterase: PSAKL28_40370.
  2-Polyprenyl-6-methoxyphenol + Oxygen <=> 2-Polyprenyl-6-methoxy-1,4-benzoquinone + H2O (R08773, EC 1.14.13.-). Catalysed by 2-octaprenyl-6-methoxyphenol hydroxylase: PSAKL28_50520.
  2-Polyprenyl-6-methoxy-1,4-benzoquinone + S-Adenosyl-L-methionine <=> 2-Polyprenyl-3-methyl-6-methoxy-1,4-benzoquinone + S-Adenosyl-L-homocysteine (R08774). Catalysed by demethylmenaquinone methyltransferase / 2-methoxy-6-polyprenyl-1,4-benzoquinol methylase: PSAKL28_49030.

[Modules complete in this genome]
  Ubiquinone biosynthesis, prokaryotes, chorismate (+ polyprenyl-PP) => ubiquinol (M00117)
  Ubiquinone biosynthesis, O2-independent, prokaryotes, chorismate (+ polyprenyl-PP) => ubiquinol (M00989)
